# Lysine biosynthesis - Sphingobacterium mizutaii
KEGG pathway smiz00300
Organism: Sphingobacterium mizutaii (Prokaryotes > Bacteria > Bacteroidota > Sphingobacterium)
Projected from a reference pathway through KEGG orthologs, so not all of it need apply to this organism.
Only part of this genome's gene assignments is listed here.
Class: Metabolism > Amino acid metabolism

## Lysine biosynthesis, DAP aminotransferase pathway, aspartate => lysine (module M00527, complete in this genome)
1. L-Aspartate => 4-Phospho-L-aspartate. ATP + L-Aspartate <=> ADP + 4-Phospho-L-aspartate (R00480, EC 2.7.2.4). Catalysed by aspartate kinase: lysC_1 (4412673_02222), lysC_2 (4412673_02805); bifunctional aspartokinase / homoserine dehydrogenase 1: thrA (4412673_00889).
2. 4-Phospho-L-aspartate => L-Aspartate 4-semialdehyde. L-Aspartate 4-semialdehyde + Orthophosphate + NADP+ <=> 4-Phospho-L-aspartate + NADPH + H+ (R02291, EC 1.2.1.11). Catalysed by aspartate-semialdehyde dehydrogenase: asd (4412673_00346).
3. L-Aspartate 4-semialdehyde => (2S,4S)-4-Hydroxy-2,3,4,5-tetrahydrodipicolinate. L-Aspartate 4-semialdehyde + Pyruvate <=> (2S,4S)-4-Hydroxy-2,3,4,5-tetrahydrodipicolinate + H2O (R10147, EC 4.3.3.7). Catalysed by 4-hydroxy-tetrahydrodipicolinate synthase: dapA_1 (4412673_01295), yagE (4412673_01600), dapA_3 (4412673_01698).
4. (2S,4S)-4-Hydroxy-2,3,4,5-tetrahydrodipicolinate => 2,3,4,5-Tetrahydrodipicolinate. 2,3,4,5-Tetrahydrodipicolinate + NAD+ + H2O <=> (2S,4S)-4-Hydroxy-2,3,4,5-tetrahydrodipicolinate + NADH + H+ (R04198, EC 1.17.1.8). Catalysed by 4-hydroxy-tetrahydrodipicolinate reductase: dapB (4412673_00395). Alternatively: 2,3,4,5-Tetrahydrodipicolinate + NADP+ + H2O <=> (2S,4S)-4-Hydroxy-2,3,4,5-tetrahydrodipicolinate + NADPH + H+ (R04199, EC 1.17.1.8). Catalysed by 4-hydroxy-tetrahydrodipicolinate reductase: dapB.
5. 2,3,4,5-Tetrahydrodipicolinate <=> LL-2,6-Diaminoheptanedioate. LL-2,6-Diaminoheptanedioate + 2-Oxoglutarate <=> 2,3,4,5-Tetrahydrodipicolinate + L-Glutamate + H2O (R07613, EC 2.6.1.83). Catalysed by LL-diaminopimelate aminotransferase: dapL (4412673_01830).
6. LL-2,6-Diaminoheptanedioate <=> meso-2,6-Diaminoheptanedioate (R02735, EC 5.1.1.7). Catalysed by diaminopimelate epimerase: dapF (4412673_00411).
7. meso-2,6-Diaminoheptanedioate => L-Lysine. meso-2,6-Diaminoheptanedioate <=> L-Lysine + CO2 (R00451, EC 4.1.1.20). Catalysed by diaminopimelate decarboxylase: lysA (4412673_02221).

## Lysine biosynthesis, succinyl-DAP pathway, aspartate => lysine (module M00016, partly present)
1. L-Aspartate => 4-Phospho-L-aspartate. Reaction R00480 (lysC_1, lysC_2, thrA), as in step 1 of module M00527.
2. 4-Phospho-L-aspartate => L-Aspartate 4-semialdehyde. Reaction R02291 (asd), as in step 2 of module M00527.
3. L-Aspartate 4-semialdehyde => (2S,4S)-4-Hydroxy-2,3,4,5-tetrahydrodipicolinate. Reaction R10147 (dapA_1, yagE, dapA_3), as in step 3 of module M00527.
4. (2S,4S)-4-Hydroxy-2,3,4,5-tetrahydrodipicolinate => 2,3,4,5-Tetrahydrodipicolinate. Reaction R04198 (dapB), as in step 4 of module M00527. Alternatively: Reaction R04199 (dapB), as in step 4 of module M00527.
5. 2,3,4,5-Tetrahydrodipicolinate => N-Succinyl-2-L-amino-6-oxoheptanedioate. Succinyl-CoA + 2,3,4,5-Tetrahydrodipicolinate + H2O <=> CoA + N-Succinyl-2-L-amino-6-oxoheptanedioate (R04365, EC 2.3.1.117). Catalysed by 2,3,4,5-tetrahydropyridine-2,6-dicarboxylate N-succinyltransferase: dapD (4412673_00519).
6. N-Succinyl-2-L-amino-6-oxoheptanedioate <=> N-Succinyl-LL-2,6-diaminoheptanedioate. N-Succinyl-LL-2,6-diaminoheptanedioate + 2-Oxoglutarate <=> N-Succinyl-2-L-amino-6-oxoheptanedioate + L-Glutamate (R04475, EC 2.6.1.17). Catalysed by acetylornithine/N-succinyldiaminopimelate aminotransferase: argD_2 (4412673_03357).
7. N-Succinyl-LL-2,6-diaminoheptanedioate => LL-2,6-Diaminoheptanedioate. Reaction R02734.
8. LL-2,6-Diaminoheptanedioate <=> meso-2,6-Diaminoheptanedioate. Reaction R02735 (dapF), as in step 6 of module M00527.
9. meso-2,6-Diaminoheptanedioate => L-Lysine. Reaction R00451 (lysA), as in step 7 of module M00527.

## Further reactions
- meso-2,6-Diaminoheptanedioate => UDP-N-acetylmuramoyl-L-alanyl-gamma-D-glutamyl-meso-2,6-diaminopimelate. ATP + UDP-N-acetylmuramoyl-L-alanyl-D-glutamate + meso-2,6-Diaminoheptanedioate <=> ADP + Orthophosphate + UDP-N-acetylmuramoyl-L-alanyl-gamma-D-glutamyl-meso-2,6-diaminopimelate (R02788, EC 6.3.2.13). Catalysed by UDP-N-acetylmuramoyl-L-alanyl-D-glutamate--2,6-diaminopimelate ligase: murE (4412673_03098).
- UDP-N-acetylmuramoyl-L-alanyl-gamma-D-glutamyl-meso-2,6-diaminopimelate => UDP-N-acetylmuramoyl-L-alanyl-D-glutamyl-6-carboxy-L-lysyl-D-alanyl-D-alanine. ATP + UDP-N-acetylmuramoyl-L-alanyl-gamma-D-glutamyl-meso-2,6-diaminopimelate + D-Alanyl-D-alanine <=> ADP + Orthophosphate + UDP-N-acetylmuramoyl-L-alanyl-D-glutamyl-6-carboxy-L-lysyl-D-alanyl-D-alanine (R04617, EC 6.3.2.10). Catalysed by Alr-MurF fusion protein: alr (4412673_02242); UDP-N-acetylmuramoyl-tripeptide--D-alanyl-D-alanine ligase: murF (4412673_00166).
- L-Homoserine <=> L-Aspartate 4-semialdehyde. L-Homoserine + NAD+ <=> L-Aspartate 4-semialdehyde + NADH + H+ (R01773, EC 1.1.1.3). Catalysed by homoserine dehydrogenase: hom (4412673_01290); bifunctional aspartokinase / homoserine dehydrogenase 1: thrA.
- L-Homoserine <=> L-Aspartate 4-semialdehyde. L-Homoserine + NADP+ <=> L-Aspartate 4-semialdehyde + NADPH + H+ (R01775, EC 1.1.1.3). Catalysed by homoserine dehydrogenase: hom; bifunctional aspartokinase / homoserine dehydrogenase 1: thrA.

## Modules complete in this genome
- Lysine biosynthesis, DAP aminotransferase pathway, aspartate => lysine (M00527)
